N-acetylmuramate degradation in Secundilactobacillus oryzae JCM 18671

Class: Amino-sugar metabolism. Proteins placed by automatic annotation (unreviewed entries).

Member: N-acetylmuramic acid 6-phosphate etherase (EC 4.2.1.126). Genes: murQ (LOSG293_030450, A0A081BGN8)
  N-acetyl-D-muramate 6-phosphate + H2O = N-acetyl-D-glucosamine 6-phosphate + (R)-lactate [RHEA:26410]
